# Protein homeostasis > ubiquitin-proteasome system > N-degron pathways > Ac/N-degron pathway > Doa10 E3 ubiquitin ligase complex

Organism: Solanum tuberosum
Source: MapMan bin assignment (PLAZA 5.0)

Protein homeostasis > ubiquitin-proteasome system > N-degron pathways > Ac/N-degron pathway > Doa10 E3 ubiquitin ligase complex > E3 ubiquitin ligase component Doa10 (1):
- LOC102585474 (probable E3 ubiquitin ligase SUD1)

Protein homeostasis > ubiquitin-proteasome system > N-degron pathways > Ac/N-degron pathway > Doa10 E3 ubiquitin ligase complex > E2 ubiquitin-conjugating component Ubc32 (1):
LOC102583631

Protein homeostasis > ubiquitin-proteasome system > N-degron pathways > Ac/N-degron pathway > Doa10 E3 ubiquitin ligase complex > E2 ubiquitin-conjugating component Ubc33/34 (1):
LOC102601750

Identifier: 19.2.1.1.1
Parent bin: Protein homeostasis > ubiquitin-proteasome system > N-degron pathways > Ac/N-degron pathway
Child terms with annotated genes: Protein homeostasis > ubiquitin-proteasome system > N-degron pathways > Ac/N-degron pathway > Doa10 E3 ubiquitin ligase complex > E3 ubiquitin ligase component Doa10 (1); Protein homeostasis > ubiquitin-proteasome system > N-degron pathways > Ac/N-degron pathway > Doa10 E3 ubiquitin ligase complex > E2 ubiquitin-conjugating component Ubc32 (1); Protein homeostasis > ubiquitin-proteasome system > N-degron pathways > Ac/N-degron pathway > Doa10 E3 ubiquitin ligase complex > E2 ubiquitin-conjugating component Ubc33/34 (1)
